# Phosphotransferase system (PTS) - Ruminococcus lactaris
KEGG pathway rlr02060
Organism: Ruminococcus lactaris (Prokaryotes > Bacteria > Clostridia > Mediterraneibacter)
Genes are placed on KEGG's reference pathway by orthology. The organism may not use every step.
Class: Environmental Information Processing > Membrane transport

The phosphoenolpyruvate (PEP)-dependent phosphotransferase system (PTS) is a major mechanism used by bacteria for uptake of carbohydrates, particularly hexoses, hexitols, and disaccharides, where the source of energy is from PEP. The PTS consists of two general components, enzyme I (EI) and histidine phosphocarrier protein (HPr), and of membrane-bound sugar specific permeases (enzymes II). Each enzyme II (EII) complex consists of one or two hydrophobic integral membrane domains (domains C and D) and two hydrophilic domains (domains A and B). EII complexes may exist as distinct proteins or as a single multidomain protein. The PTS catalyzes the uptake of carbohydrates and their conversion into their respective phosphoesters during transport. There are four successive phosphoryl transfers in the PTS. Initial autophosphorylation of EI, using PEP as a substrate, is followed by transfer of the phosphoryl group from EI to HPr. EIIA catalyzes the self-phosphoryl transfer from HPr after which the phosphoryl group is transferred to histidine or cysteine residues of EIIB. The sugar is transported through the membrane-bound EIIC and is phosphorylated by the appropriate sugar-specific EIIB.

[Interactions and regulation (reference wiring, genes placed by orthology)]
- ptsP activates NQ541_04465 [ptsH]/NQ541_07740 [ptsH] by phosphorylation.
- NQ541_04465 [ptsH]/NQ541_07740 [ptsH] activates nagE, the complex of NQ541_08955 [manZ] + NQ541_08960 [manY] + NQ541_08950 [manXa], the complex of NQ541_11285 [gfrD] + NQ541_11290 [gfrC] + NQ541_11295 [gfrB] + NQ541_08950 [manXa] and NQ541_11420 [ptsG] by phosphorylation.
- The complex of NQ541_08955 [manZ] + NQ541_08960 [manY] + NQ541_08950 [manXa] is linked to D-Mannose 6-phosphate (relation type not given).
- NQ541_11420 [ptsG] is linked to D-Glucose 6-phosphate (relation type not given).
- nagE is linked to N-Acetyl-D-glucosamine 6-phosphate (relation type not given).
- The complex of NQ541_11285 [gfrD] + NQ541_11290 [gfrC] + NQ541_11295 [gfrB] + NQ541_08950 [manXa] is linked to Fructoselysine 6-phosphate/Glucoselysine-6-phosphate (relation type not given).
- NQ541_04465 [ptsH]/NQ541_07740 [ptsH] activates NQ541_04460 [fruA] by phosphorylation.
- D-Mannose is linked to the complex of NQ541_08955 [manZ] + NQ541_08960 [manY] + NQ541_08950 [manXa] (relation type not given).
- pfkB is linked to beta-D-Fructose 1,6-bisphosphate (relation type not given).
- N-Acetyl-D-glucosamine is linked to nagE (relation type not given).
- D-Glucose/D-Glucoside is linked to NQ541_11420 [ptsG] (relation type not given).
- Fructoselysine/Glucoselysine is linked to the complex of NQ541_11285 [gfrD] + NQ541_11290 [gfrC] + NQ541_11295 [gfrB] + NQ541_08950 [manXa] (relation type not given).

[Genes]
- pfkB (NQ541_04455): 1-phosphofructokinase [K00882; EC 2.7.1.56]
- NQ541_04460: fructose-specific PTS transporter subunit EIIC [K02770; EC 2.7.1.202]
- NQ541_04465: HPr family phosphocarrier protein [K02784]
- ptsP (NQ541_04470): phosphoenolpyruvate--protein phosphotransferase [K08483; EC 2.7.3.9]
- NQ541_07740: HPr family phosphocarrier protein [K02784]
- NQ541_08950: PTS N-acetylglucosamine transporter subunit IIBC [K02793, K19506; EC 2.7.1.191, 2.7.1.-]
- NQ541_08955: PTS system mannose/fructose/sorbose family transporter subunit IID [K02796]
- NQ541_08960: PTS sugar transporter subunit IIC [K02795]
- nagE (NQ541_09895): N-acetylglucosamine-specific PTS transporter subunit IIBC [K02804; EC 2.7.1.193]
- NQ541_11285: PTS system mannose/fructose/sorbose family transporter subunit IID [K19509]
- NQ541_11290: PTS sugar transporter subunit IIC [K19508]
- NQ541_11295: PTS sugar transporter subunit IIB [K19507; EC 2.7.1.-]
- NQ541_11420: glucose PTS transporter subunit IIA [K20118; EC 2.7.1.199]

[Compounds on the reference map, across all species]
Pyruvate; D-Glucose; Ascorbate; Phosphoenolpyruvate; Sucrose; D-Glucose 6-phosphate; D-Fructose; D-Galactose; N-Acetyl-D-glucosamine; D-Mannose; Cellobiose; Maltose; Lactose; D-Mannose 6-phosphate; D-Glucosamine; D-Glucosamine 6-phosphate; D-Fructose 1,6-bisphosphate; N-Acetyl-D-glucosamine 6-phosphate; Mannitol; D-Mannitol 1-phosphate; alpha,alpha'-Trehalose 6-phosphate; Nitrogen; D-Sorbitol; alpha,alpha-Trehalose; D-Fructose 1-phosphate; Sorbitol 6-phosphate; D-Galactose 6-phosphate; N-Acetyl-D-galactosamine; Salicin; Sorbose; Chitobiose; Galactitol; D-Glucoside; D-Galactosamine; N-Acetylmuramate; Sorbose 1-phosphate; Maltose 6'-phosphate; 2-Amino-2-deoxy-D-gluconate; 6-Phospho-beta-D-glucosyl-(1,4)-D-glucose; Lactose 6'-phosphate; Arbutin; Arbutin 6-phosphate; Salicin 6-phosphate; Galactitol 1-phosphate; N-Acetyl-D-galactosamine 6-phosphate; D-Galactosamine 6-phosphate; 2-O-(alpha-D-Mannosyl)-D-glycerate; L-Ascorbate 6-phosphate; Fructoselysine; Fructoselysine 6-phosphate; Sucrose 6-phosphate; N-Acetylmuramic acid 6-phosphate; 2-O-(6-Phospho-alpha-mannosyl)-D-glycerate; D-Glucosaminate-6-phosphate; Glucoselysine; Glucoselysine-6-phosphate; N,N'-Diacetylchitobiose 6'-phosphate

[Related pathways]
- Fructose and mannose metabolism
